RNA processing > organelle machinery > RNA modification > tRNA modification > GTPase (TrmE)
Lonicera japonica, MapMan bin assignment (PLAZA 5.0)

Identifier: 16.11.3.1.2
Parent bin: RNA processing > organelle machinery > RNA modification > tRNA modification

Genes assigned to this bin (1):
- Lj4C715T1
